Lipoprotein biosynthesis (diacylglyceryl transfer) in Litoreibacter meonggei

Class: Protein modification. Proteins placed by automatic annotation (unreviewed entries).

Member: phosphatidylglycerol--prolipoprotein diacylglyceryl transferase (EC 2.5.1.145). Genes: lgt (BCF46_1536, A0A497WUB8)
  L-cysteinyl-[prolipoprotein] + a 1,2-diacyl-sn-glycero-3-phospho-(1'-sn-glycerol) = an S-1,2-diacyl-sn-glyceryl-L-cysteinyl-[prolipoprotein] + sn-glycerol 1-phosphate + H(+) [RHEA:56712]
